# Ascorbate and aldarate metabolism - Rhodoferax aquaticus
KEGG pathway rhg00053
Organism: Rhodoferax aquaticus (Prokaryotes > Bacteria > Betaproteobacteria > Rhodoferax)
Projected from a reference pathway through KEGG orthologs, so not all of it need apply to this organism.
Class: Metabolism > Carbohydrate metabolism

[Reactions]
  UDP-glucose => UDP-glucuronate. UDP-glucose + H2O + 2 NAD+ <=> UDP-glucuronate + 2 NADH + 2 H+ (R00286, EC 1.1.1.22). Catalysed by UDPglucose 6-dehydrogenase: EXZ61_10440.
  D-Glucuronolactone <=> D-Glucarate. D-Glucuronolactone + NAD+ + 2 H2O <=> D-Glucarate + NADH + H+ (R02957, EC 1.2.1.3). Catalysed by aldehyde dehydrogenase (NAD+): EXZ61_21485.
  D-Glucarate <=> 5-Dehydro-4-deoxy-D-glucarate. D-Glucarate <=> 5-Dehydro-4-deoxy-D-glucarate + H2O (R02752, EC 4.2.1.40). Catalysed by glucarate dehydratase: gudD (EXZ61_06365).
  2,5-Dioxopentanoate <=> 2-Oxoglutarate. 2,5-Dioxopentanoate + NADP+ + H2O <=> 2-Oxoglutarate + NADPH + H+ (R00264, EC 1.2.1.3). Catalysed by aldehyde dehydrogenase (NAD+): EXZ61_21485.
  5-Dehydro-4-deoxy-D-glucarate <=> 2-Hydroxy-3-oxopropanoate + Pyruvate. 5-Dehydro-4-deoxy-D-glucarate <=> Pyruvate + 2-Hydroxy-3-oxopropanoate (R02754, EC 4.1.2.20). Catalysed by 2-dehydro-3-deoxyglucarate aldolase: garL (EXZ61_06325).
  2-Hydroxy-3-oxopropanoate + Pyruvate <=> 2-Dehydro-3-deoxy-D-glucarate (R03277, EC 4.1.2.20). Catalysed by 2-dehydro-3-deoxyglucarate aldolase: garL.
  D-Glucarate <=> 2-Dehydro-3-deoxy-D-glucarate. D-Glucarate <=> 2-Dehydro-3-deoxy-D-glucarate + H2O (R08056, EC 4.2.1.40). Catalysed by glucarate dehydratase: gudD.
  D-Galacturonate => D-Galactaro-1,5-lactone. D-Galacturonate + NAD+ <=> D-Galactaro-1,5-lactone + NADH + H+ (R10841, EC 1.1.1.203). Catalysed by uronate dehydrogenase: EXZ61_06355.
  L-Arabinonate <=> 2-Dehydro-3-deoxy-L-arabinonate. L-Arabinonate <=> 2-Dehydro-3-deoxy-L-arabinonate + H2O (R02522, EC 4.2.1.25). Catalysed by L-arabonate dehydrase: EXZ61_19600.
  D-Galactarate <=> 5-Dehydro-4-deoxy-D-glucarate. D-Galactarate <=> 5-Dehydro-4-deoxy-D-glucarate + H2O (R05608, EC 4.2.1.42). Catalysed by galactarate dehydratase: garD (EXZ61_06330).
